Roseitalea-porphyridii (paromita98/RECONSTRUCTION-OF-GENOME-SCALE-METABOLIC-MODEL): ammonia assimilation cycle III
Organism: Roseitalea porphyridii
5 reactions and 3 genes.

1. D-Glutamine amidohydrolase, EC 3.5.1.38, 3.5.1.2
   H2O + D-Glutamine -> NH3 + D-Glutamate  (cytosol)
   Genes: NZ_CP036532_1_2119363_2120013

2. glutamine synthetase, putative, EC 6.3.1.2
   NH3 + ATP + Undecaprenyl-diphospho-N-acetylmuramoyl-(N-acetylglucosamine)-L-alanyl-D-glutamyl-L-lysyl-D-alanyl-D-alanine -> Phosphate + H+ + ADP + Undecaprenyl-diphospho-N-acetylmuramoyl-(N-acetylglucosamine)-L-alanyl-D-glutaminyl-L-lysyl-D-alanyl-D-alanine  (cytosol)
   Genes: NZ_CP036532_1_1219442_1220719 or NZ_CP036532_1_1732325_1730931

3. glutamine synthetase, putative, EC 6.3.1.2
   NH3 + ATP + Undecaprenyl-diphospho-N-acetylmuramoyl--N-acetylglucosamine-L-ala-D-glu-meso-2-6-diaminopimeloyl-D-ala-D-ala -> Phosphate + H+ + ADP + Undecaprenyl-diphospho-N-acetylmuramoyl-(N-acetylglucosamine)-L-alanyl-D-glutaminyl-meso-2,6-diaminopimeloyl-D-alanyl-D-alanine  (cytosol)
   Genes: NZ_CP036532_1_1219442_1220719 or NZ_CP036532_1_1732325_1730931

4. L-Glutamate:ammonia ligase (ADP-forming), EC 6.3.1.2
   NH3 + ATP + L-Glutamate -> Phosphate + H+ + ADP + L-Glutamine  (cytosol)
   Genes: NZ_CP036532_1_1219442_1220719 or NZ_CP036532_1_1732325_1730931

5. L-Glutamine amidohydrolase, EC 3.5.1.38, 3.5.1.2
   H2O + L-Glutamine -> NH3 + L-Glutamate  (cytosol)
   Genes: NZ_CP036532_1_2119363_2120013

Genes: NZ_CP036532_1_1219442_1220719, NZ_CP036532_1_1732325_1730931, NZ_CP036532_1_2119363_2120013